Organism: Oryza sativa ssp. indica
Source: MapMan bin assignment (PLAZA 5.0)

Genes assigned to this bin (2):
- OsR498G0306105000.01
- OsR498G0612895800.01

MapMan bin: Coenzyme metabolism > tetrapyrrol biosynthesis > heme biosynthesis and modification > heme oxygenase
Identifier: 7.12.5.2
Parent bin: Coenzyme metabolism > tetrapyrrol biosynthesis > heme biosynthesis and modification
